Organism: Pseudohongiella acticola. Proteins placed by automatic annotation (unreviewed entries).

Sub-pathway: GDP-alpha-D-mannose from alpha-D-mannose 1-phosphate (GTP route)
Step 1 of 1: mannose-1-phosphate guanylyltransferase (EC 2.7.7.13); mannose-6-phosphate isomerase (EC 5.3.1.8). Genes: PHACT_06650 (A0A1E8CKR3)
  alpha-D-mannose 1-phosphate + GTP + H(+) = GDP-alpha-D-mannose + diphosphate [RHEA:15229]
  D-mannose 6-phosphate = D-fructose 6-phosphate [RHEA:12356]

Pathway: GDP-alpha-D-mannose biosynthesis (nucleotide-sugar biosynthesis) in Pseudohongiella acticola.
